Starch and sucrose metabolism - Streptomyces endophytica
KEGG pathway seng00500
Organism: Streptomyces endophytica (Prokaryotes > Bacteria > Actinomycetota > Streptomyces)
Projected from a reference pathway through KEGG orthologs, so not all of it need apply to this organism.
Class: Metabolism > Carbohydrate metabolism

Trehalose biosynthesis, D-glucose-1P => trehalose (module M00565, partly present):
1. D-Glucose 1-phosphate => ADP-glucose. Reaction R00948. No gene is listed for this step.
2. ADP-glucose => Amylose. Reaction R02421. No gene is listed for this step.
3. Amylose <=> Starch (R02110, EC 2.4.1.18). Catalysed by 1,4-alpha-glucan branching enzyme: glgB (OJ254_02440).
4. Starch => Maltodextrin. Starch + n H2O <=> (n+1) Maltodextrin (R11261, EC 3.2.1.68). Catalysed by isoamylase: glgX (OJ254_02375), glgX (OJ254_29830).
5. Maltodextrin <=> 1-alpha-D-[(1->4)-alpha-D-Glucosyl](n-1)-alpha-D-glucopyranoside (R01824, EC 5.4.99.15). Catalysed by (1->4)-alpha-D-glucan 1-alpha-D-glucosylmutase: treY (OJ254_29840).
6. 1-alpha-D-[(1->4)-alpha-D-Glucosyl](n-1)-alpha-D-glucopyranoside => alpha,alpha-Trehalose. Reaction R11256. No gene is listed for this step.

Further reactions:
  D-Glucose 1-phosphate => UDP-glucose. UTP + D-Glucose 1-phosphate <=> Diphosphate + UDP-glucose (R00289, EC 2.7.7.9). Catalysed by UTP--glucose-1-phosphate uridylyltransferase: galU (OJ254_12185).
  Starch => D-Glucose 1-phosphate. Starch + Orthophosphate <=> Amylose + D-Glucose 1-phosphate (R02111, EC 2.4.1.1). Catalysed by pullulanase: pulA (OJ254_16955).
  D-Glucose => D-Glucose 6-phosphate. ATP + D-Glucose <=> ADP + D-Glucose 6-phosphate (R00299, EC 2.7.1.2). Catalysed by glucokinase: OJ254_05945, OJ254_21575, OJ254_28980.
  D-Glucose 6-phosphate <=> D-Fructose 6-phosphate (R00771, EC 5.3.1.9). Catalysed by glucose-6-phosphate isomerase: pgi (OJ254_18425).
  alpha,alpha'-Trehalose 6-phosphate => alpha,alpha-Trehalose. alpha,alpha'-Trehalose 6-phosphate + H2O <=> alpha,alpha-Trehalose + Orthophosphate (R02778, EC 3.1.3.12). Catalysed by trehalose 6-phosphate phosphatase: otsB (OJ254_05930).
  alpha,alpha-Trehalose => alpha,alpha'-Trehalose 6-phosphate. alpha,alpha-Trehalose + Protein N(pi)-phospho-L-histidine <=> alpha,alpha'-Trehalose 6-phosphate + Protein histidine (R02780, EC 2.7.1.201). Catalysed by sugar PTS system EIIA component: OJ254_22555.
  alpha-Maltose 1-phosphate => Amylose. alpha-Maltose 1-phosphate + Amylose(n) <=> Orthophosphate + Amylose(n+2) (R09994, EC 2.4.99.16). Catalysed by starch synthase (maltosyl-transferring): OJ254_02425.
  Cellobiose => D-Glucose. Cellobiose + H2O <=> 2 D-Glucose (R00306, EC 3.2.1.21). Catalysed by beta-glucosidase: OJ254_15415, OJ254_25440.
  6-Phospho-beta-D-glucosyl-(1,4)-D-glucose => D-Glucose 6-phosphate + D-Glucose. 6-Phospho-beta-D-glucosyl-(1,4)-D-glucose + H2O <=> D-Glucose + D-Glucose 6-phosphate (R00839, EC 3.2.1.86). Catalysed by 6-phospho-beta-glucosidase: OJ254_14805, OJ254_15365.
  Cellulose => Cellodextrin. Cellulose + H2O <=> Cellulose + Cellodextrin (R11307, EC 3.2.1.4). Catalysed by endoglucanase: OJ254_14070.
  Cellodextrin => Cellobiose + D-Glucose. Cellodextrin + (n-2) H2O <=> (n-2) D-Glucose + Cellobiose (R02887, EC 3.2.1.21). Catalysed by beta-glucosidase: OJ254_15415, OJ254_25440.
  Cellodextrin <=> Cellobiose (R11308, EC 3.2.1.4). Catalysed by endoglucanase: OJ254_14070.
  Maltose => D-Glucose. Maltose + H2O <=> 2 D-Glucose (R00028, EC 3.2.1.20). Catalysed by alpha-glucosidase: OJ254_16915, OJ254_16940, OJ254_22535, OJ254_29740.
  Maltose => Maltose 6'-phosphate. Protein N(pi)-phospho-L-histidine + Maltose <=> Protein histidine + Maltose 6'-phosphate (R04111, EC 2.7.1.208). Catalysed by sugar PTS system EIIA component: OJ254_22555.
  Sucrose => D-Glucose + D-Fructose. Sucrose + H2O <=> D-Fructose + D-Glucose (R00801, EC 3.2.1.20). Catalysed by alpha-glucosidase: OJ254_16915, OJ254_16940, OJ254_22535, OJ254_29740.
  D-Fructose => D-Fructose 6-phosphate. ATP + D-Fructose <=> ADP + D-Fructose 6-phosphate (R00760, EC 2.7.1.4). Catalysed by fructokinase: OJ254_18345.
  Sucrose => Sucrose 6-phosphate. Sucrose + Protein N(pi)-phospho-L-histidine <=> Sucrose 6-phosphate + Protein histidine (R00811, EC 2.7.1.211). Catalysed by sucrose PTS system EIIBCA or EIIBC component: OJ254_05880.
  beta-D-Glucoside => D-Glucose. beta-D-Glucoside + H2O <=> D-Glucose + ROH (R03527, EC 3.2.1.21). Catalysed by beta-glucosidase: OJ254_15415, OJ254_25440.
